A KEGG organism pathway
Organism: Prunus persica (peach) (Eukaryotes > Plants > Eudicots > Rose family)
Genes are placed on KEGG's reference pathway by orthology. The organism may not use every step.

Reaction sequence 1
Step 1: Uracil <=> 5,6-Dihydrouracil. 5,6-Dihydrouracil + NADP+ <=> Uracil + NADPH + H+ (R00978, EC 1.3.1.2). Catalysed by dihydropyrimidine dehydrogenase (NADP+): 18777397.
Step 2: 5,6-Dihydrouracil <=> 3-Ureidopropionate. 5,6-Dihydrouracil + H2O <=> 3-Ureidopropionate (R02269, EC 3.5.2.2). Catalysed by dihydropyrimidinase: 18778568, 18780627.
Step 3: 3-Ureidopropionate => beta-Alanine. 3-Ureidopropionate + H2O <=> beta-Alanine + CO2 + Ammonia (R00905, EC 3.5.1.6). Catalysed by beta-ureidopropionase: 18768907.
Step 4: New starting compound: Thymine <=> (R)-5,6-Dihydrothymine. (R)-5,6-Dihydrothymine + NADP+ <=> Thymine + NADPH + H+ (R01415, EC 1.3.1.2). Catalysed by dihydropyrimidine dehydrogenase (NADP+): 18777397.
Step 5: (R)-5,6-Dihydrothymine <=> (R)-3-Ureidoisobutyrate. (R)-5,6-Dihydrothymine + H2O <=> (R)-3-Ureidoisobutyrate (R03055, EC 3.5.2.2). Catalysed by dihydropyrimidinase: 18778568, 18780627.
Step 6: (R)-3-Ureidoisobutyrate => (R)-3-Amino-2-methylpropanoate. (R)-3-Ureidoisobutyrate + H2O <=> (R)-3-Amino-2-methylpropanoate + CO2 + Ammonia (R04666, EC 3.5.1.6). Catalysed by beta-ureidopropionase: 18768907.

Reaction sequence 2
Step 1: UDP => dUDP. dUDP + Thioredoxin disulfide + H2O <=> Thioredoxin + UDP (R02018, EC 1.17.4.1). Catalysed by ribonucleoside-diphosphate reductase subunit M1: 18768453, 18775452; ribonucleoside-diphosphate reductase subunit M2: 18783959, 18790174.
Step 2: dUDP <=> dUTP. ATP + dUDP <=> ADP + dUTP (R02331, EC 2.7.4.6). Catalysed by nucleoside-diphosphate kinase: 18776841, 18786972, 18793079.
Step 3: dUTP => dUMP. dUTP + H2O <=> dUMP + Diphosphate (R02100, EC 3.6.1.23). Catalysed by dUTP diphosphatase: 18788336.
Step 4: dUMP => dTMP. dUMP + 5,10-Methylenetetrahydrofolate <=> Dihydrofolate + dTMP (R02101, EC 2.1.1.45). Catalysed by dihydrofolate reductase / thymidylate synthase: 18768793.
Step 5: dTMP => dTDP. ATP + dTMP <=> ADP + dTDP (R02094, EC 2.7.4.9). Catalysed by dTMP kinase: 18782196, 18782348.
Step 6: dTDP <=> dTTP. ATP + dTDP <=> ADP + dTTP (R02093, EC 2.7.4.6). Catalysed by nucleoside-diphosphate kinase: 18776841, 18786972, 18793079.

Reaction sequence 3
Step 1: UMP <=> UDP. ATP + UMP <=> ADP + UDP (R00158, EC 2.7.4.14, 2.7.4.22). Catalysed by uridylate kinase: 18772982; UMP-CMP kinase: 18768455, 18782219, 18787398.
Step 2: UDP <=> UTP. ATP + UDP <=> ADP + UTP (R00156, EC 2.7.4.6). Catalysed by nucleoside-diphosphate kinase: 18776841, 18786972, 18793079.
Step 3: UTP => CTP. ATP + UTP + Ammonia <=> ADP + Orthophosphate + CTP (R00571, EC 6.3.4.2). Catalysed by CTP synthase: 18768452, 18776465, 18780192, 18781190. Alternatively: ATP + UTP + L-Glutamine + H2O <=> ADP + Orthophosphate + CTP + L-Glutamate (R00573, EC 6.3.4.2). Catalysed by CTP synthase: 18768452, 18776465, 18780192, 18781190.
Step 4: CTP <=> CDP. ATP + CDP <=> ADP + CTP (R00570, EC 2.7.4.6). Catalysed by nucleoside-diphosphate kinase: 18776841, 18786972, 18793079.

Reaction sequence 4
Step 1: ADP => dADP. dADP + Thioredoxin disulfide + H2O <=> Thioredoxin + ADP (R02017, EC 1.17.4.1). Catalysed by ribonucleoside-diphosphate reductase subunit M1: 18768453, 18775452; ribonucleoside-diphosphate reductase subunit M2: 18783959, 18790174.
Step 2: dADP => dATP. ATP + dADP <=> ADP + dATP (R01137, EC 2.7.4.6). Catalysed by nucleoside-diphosphate kinase: 18776841, 18786972, 18793079.
Step 3: New starting compound: GDP => dGDP. dGDP + Thioredoxin disulfide + H2O <=> GDP + Thioredoxin (R02019, EC 1.17.4.1). Catalysed by ribonucleoside-diphosphate reductase subunit M1: 18768453, 18775452; ribonucleoside-diphosphate reductase subunit M2: 18783959, 18790174.
Step 4: dGDP => dGTP. ATP + dGDP <=> ADP + dGTP (R01857, EC 2.7.4.6). Catalysed by nucleoside-diphosphate kinase: 18776841, 18786972, 18793079.
Step 5: New starting compound: CDP => dCDP. dCDP + Thioredoxin disulfide + H2O <=> Thioredoxin + CDP (R02024, EC 1.17.4.1). Catalysed by ribonucleoside-diphosphate reductase subunit M1: 18768453, 18775452; ribonucleoside-diphosphate reductase subunit M2: 18783959, 18790174.
Step 6: dCDP <=> dCTP. ATP + dCDP <=> ADP + dCTP (R02326, EC 2.7.4.6). Catalysed by nucleoside-diphosphate kinase: 18776841, 18786972, 18793079.
Step 7: New starting compound: UDP => dUDP. Reaction R02018 (18768453, 18775452, 18783959, 18790174), as in step 1 of reaction sequence 2.
Step 8: dUDP <=> dUTP. Reaction R02331 (18776841, 18786972, 18793079), as in step 2 of reaction sequence 2.

Further reactions
L-Glutamine => Carbamoyl phosphate. 2 ATP + L-Glutamine + HCO3- + H2O <=> 2 ADP + Orthophosphate + L-Glutamate + Carbamoyl phosphate (R00575, EC 6.3.5.5). Catalysed by carbamoyl-phosphate synthase large subunit: 18774420; carbamoyl-phosphate synthase small subunit: 18772878, 18778246.
Carbamoyl phosphate => N-Carbamoyl-L-aspartate. Carbamoyl phosphate + L-Aspartate <=> Orthophosphate + N-Carbamoyl-L-aspartate (R01397, EC 2.1.3.2). Catalysed by aspartate carbamoyltransferase catalytic subunit: 18778759.
N-Carbamoyl-L-aspartate <=> (S)-Dihydroorotate. (S)-Dihydroorotate + H2O <=> N-Carbamoyl-L-aspartate (R01993, EC 3.5.2.3). Catalysed by dihydroorotase: 18766087.
(S)-Dihydroorotate <=> Orotate. (S)-Dihydroorotate + Quinone <=> Orotate + Hydroquinone (R01868, EC 1.3.5.2). Catalysed by dihydroorotate dehydrogenase: 18773229, 18779833.
Orotate + 5-Phospho-alpha-D-ribose 1-diphosphate <=> Orotidine 5'-phosphate. Orotidine 5'-phosphate + Diphosphate <=> Orotate + 5-Phospho-alpha-D-ribose 1-diphosphate (R01870, EC 2.4.2.10). Catalysed by uridine monophosphate synthetase: 18785298.
Orotidine 5'-phosphate => UMP. Orotidine 5'-phosphate <=> UMP + CO2 (R00965, EC 4.1.1.23). Catalysed by uridine monophosphate synthetase: 18785298.
Uracil => UMP. UMP + Diphosphate <=> Uracil + 5-Phospho-alpha-D-ribose 1-diphosphate (R00966, EC 2.4.2.9). Catalysed by uracil phosphoribosyltransferase: 18774942.
UMP => Uridine. UMP + H2O <=> Uridine + Orthophosphate (R00963, EC 3.1.3.5). Catalysed by 5'/3'-nucleotidase: 18771206, 18783084, 18790958.
Uridine => UMP. ATP + Uridine <=> ADP + UMP (R00964, EC 2.7.1.48). Catalysed by uridine kinase: 18772408, 18776111, 18782915, 18784513, 18788363.
Uracil <=> Pseudouridine 5'-phosphate. Uracil + D-Ribose 5-phosphate <=> Pseudouridine 5'-phosphate + H2O (R01055, EC 4.2.1.70). Catalysed by pseudouridylate synthase: 18778206.
Uridine => UMP. UTP + Uridine <=> UDP + UMP (R00967). Catalysed by uridine kinase: 18772408, 18776111, 18782915, 18784513, 18788363.
Uridine => UMP. GTP + Uridine <=> GDP + UMP (R00968, EC 2.7.1.48). Catalysed by uridine kinase: 18772408, 18776111, 18782915, 18784513, 18788363.
Uridine => UMP. ITP + Uridine <=> IDP + UMP (R00970). Catalysed by uridine kinase: 18772408, 18776111, 18782915, 18784513, 18788363.
Uridine => Uracil. Uridine + H2O <=> Uracil + D-Ribose (R01080, EC 3.2.2.3). Catalysed by uridine nucleosidase: 18770778, 18770842.
Uridine => UMP. dGTP + Uridine <=> dGDP + UMP (R01880). Catalysed by uridine kinase: 18772408, 18776111, 18782915, 18784513, 18788363.
Uridine => UMP. dTTP + Uridine <=> dTDP + UMP (R02097). Catalysed by uridine kinase: 18772408, 18776111, 18782915, 18784513, 18788363.
Uridine => UMP. dCTP + Uridine <=> dCDP + UMP (R02327). Catalysed by uridine kinase: 18772408, 18776111, 18782915, 18784513, 18788363.
Uridine => UMP. dUTP + Uridine <=> dUDP + UMP (R02332). Catalysed by uridine kinase: 18772408, 18776111, 18782915, 18784513, 18788363.
UDP => UMP. UDP + H2O <=> UMP + Orthophosphate (R00155, EC 3.6.1.5). Catalysed by apyrase: 18789084; apyrase: 18770215.
dUMP => dUDP. ATP + dUMP <=> ADP + dUDP (R02098, EC 2.7.4.9). Catalysed by dTMP kinase: 18782196, 18782348.
dUMP => Deoxyuridine. dUMP + H2O <=> Deoxyuridine + Orthophosphate (R02102, EC 3.1.3.5, 3.1.3.89). Catalysed by 5'/3'-nucleotidase: 18771206, 18783084, 18790958; 5'-deoxynucleotidase: 18790604, 18793149.
Deoxyuridine => dUMP. ATP + Deoxyuridine <=> ADP + dUMP (R02099, EC 2.7.1.21). Catalysed by thymidine kinase: 18780917, 18782948.
dTMP => Thymidine. dTMP + H2O <=> Thymidine + Orthophosphate (R01569, EC 3.1.3.5, 3.1.3.89). Catalysed by 5'/3'-nucleotidase: 18771206, 18783084, 18790958; 5'-deoxynucleotidase: 18790604, 18793149.
Thymidine => dTMP. ATP + Thymidine <=> ADP + dTMP (R01567, EC 2.7.1.21). Catalysed by thymidine kinase: 18780917, 18782948.
dTDP => dTMP. dTDP + H2O <=> dTMP + Orthophosphate (R02092, EC 3.6.1.5). Catalysed by apyrase: 18789084; apyrase: 18770215.
dTTP => dTDP. dTTP + H2O <=> dTDP + Orthophosphate (R02095, EC 3.6.1.5). Catalysed by apyrase: 18789084; apyrase: 18770215.
dTTP => dTMP. dTTP + H2O <=> dTMP + Diphosphate (R11323, EC 3.6.1.9). Catalysed by ectonucleotide pyrophosphatase/phosphodiesterase family member 1/3: 18769243.
UTP => UDP. UTP + H2O <=> UDP + Orthophosphate (R00159, EC 3.6.1.5). Catalysed by apyrase: 18789084; apyrase: 18770215.
UTP => UMP. UTP + H2O <=> UMP + Diphosphate (R00662, EC 3.6.1.9). Catalysed by ectonucleotide pyrophosphatase/phosphodiesterase family member 1/3: 18769243.
CTP => CMP. CTP + H2O <=> CMP + Diphosphate (R00515, EC 3.6.1.9). Catalysed by ectonucleotide pyrophosphatase/phosphodiesterase family member 1/3: 18769243.
Cytidine => CMP. ATP + Cytidine <=> ADP + CMP (R00513, EC 2.7.1.48). Catalysed by uridine kinase: 18772408, 18776111, 18782915, 18784513, 18788363.
CMP => Cytidine. CMP + H2O <=> Cytidine + Orthophosphate (R00511, EC 3.1.3.5, 3.1.3.91). Catalysed by 5'/3'-nucleotidase: 18771206, 18783084, 18790958; 7-methylguanosine nucleotidase: 18779457, 18780206.
Cytidine => CMP. UTP + Cytidine <=> UDP + CMP (R00516). Catalysed by uridine kinase: 18772408, 18776111, 18782915, 18784513, 18788363.
CMP <=> CDP. ATP + CMP <=> ADP + CDP (R00512, EC 2.7.4.14). Catalysed by UMP-CMP kinase: 18768455, 18782219, 18787398.
CDP => CMP. CDP + H2O <=> CMP + Orthophosphate (R00514, EC 3.6.1.5). Catalysed by apyrase: 18789084; apyrase: 18770215.
dCTP => dCMP. dCTP + H2O <=> dCMP + Diphosphate (R01668, EC 3.6.1.12). Catalysed by dCTP diphosphatase: 18767882, 18776906, 18776965, 18792420.
dCMP => dUMP. dCMP + H2O <=> dUMP + Ammonia (R01663, EC 3.5.4.12). Catalysed by dCMP deaminase: 18776987.
dCMP => Deoxycytidine. dCMP + H2O <=> Deoxycytidine + Orthophosphate (R01664, EC 3.1.3.5, 3.1.3.89). Catalysed by 5'/3'-nucleotidase: 18771206, 18783084, 18790958; 5'-deoxynucleotidase: 18790604, 18793149.
dCMP <=> dCDP. ATP + dCMP <=> ADP + dCDP (R01665, EC 2.7.4.14). Catalysed by UMP-CMP kinase: 18768455, 18782219, 18787398.
2'-Deoxy-5-hydroxymethylcytidine-5'-diphosphate => 2'-Deoxy-5-hydroxymethylcytidine-5'-triphosphate. 2'-Deoxy-5-hydroxymethylcytidine-5'-diphosphate + ATP <=> 2'-Deoxy-5-hydroxymethylcytidine-5'-triphosphate + ADP (R00139, EC 2.7.4.6). Catalysed by nucleoside-diphosphate kinase: 18776841, 18786972, 18793079.
Deoxycytidine => Deoxyuridine. Deoxycytidine + H2O <=> Deoxyuridine + Ammonia (R02485, EC 3.5.4.5). Catalysed by cytidine deaminase: 18770384.
Cytidine => CMP. GTP + Cytidine <=> GDP + CMP (R00517, EC 2.7.1.48). Catalysed by uridine kinase: 18772408, 18776111, 18782915, 18784513, 18788363.
Cytidine => CMP. dATP + Cytidine <=> dADP + CMP (R01548). Catalysed by uridine kinase: 18772408, 18776111, 18782915, 18784513, 18788363.
Cytidine => Uridine. Cytidine + H2O <=> Uridine + Ammonia (R01878, EC 3.5.4.5). Catalysed by cytidine deaminase: 18770384.
Cytidine => CMP. dGTP + Cytidine <=> dGDP + CMP (R02091). Catalysed by uridine kinase: 18772408, 18776111, 18782915, 18784513, 18788363.
Cytidine => CMP. dCTP + Cytidine <=> dCDP + CMP (R02371). Catalysed by uridine kinase: 18772408, 18776111, 18782915, 18784513, 18788363.
Cytidine => CMP. dUTP + Cytidine <=> dUDP + CMP (R02372). Catalysed by uridine kinase: 18772408, 18776111, 18782915, 18784513, 18788363.
CTP => CDP. CTP + H2O <=> CDP + Orthophosphate (R00569, EC 3.6.1.5). Catalysed by apyrase: 18789084; apyrase: 18770215.
P1,P4-Bis(5'-uridyl) tetraphosphate => UTP. P1,P4-Bis(5'-uridyl) tetraphosphate + H2O <=> UTP + UMP (R00969, EC 3.6.1.17). Catalysed by bis(5'-nucleosidyl)-tetraphosphatase: 18791021.
3'-UMP => Uridine. 3'-UMP + H2O <=> Uridine + Orthophosphate (R01877, EC 3.1.3.6). Catalysed by 5'/3'-nucleotidase: 18771206, 18783084, 18790958.
3'-CMP => Cytidine. 3'-CMP + H2O <=> Cytidine + Orthophosphate (R02370, EC 3.1.3.6). Catalysed by 5'/3'-nucleotidase: 18771206, 18783084, 18790958.

Compounds on the reference map, across all species
UDP; DNA; RNA; CMP; CTP; L-Glutamine; UTP; Urea; beta-Alanine; UMP; Uracil; CDP; 5-Phospho-alpha-D-ribose 1-diphosphate; Carbamoyl phosphate; Thymine; Thymidine; 3-Oxopropanoate; dCMP; Orotate; Uridine; (S)-Dihydroorotate; dTDP; dTMP; dUMP; Cytosine; Malonate; 5,6-Dihydrouracil; N-Carbamoyl-L-aspartate; dCTP; dTTP; dUTP; Cytidine; Deoxyuridine; 2-Deoxy-D-ribose 1-phosphate; dCDP; Barbiturate; Deoxycytidine; 3',5'-Cyclic CMP; 3-Hydroxypropanoate; Orotidine 5'-phosphate; Pseudouridine 5'-phosphate; (R)-3-Amino-2-methylpropanoate; dUDP; 3'-UMP; Carbamate; Pseudouridine; Methylmalonate; 2',3'-Cyclic CMP; 2',3'-Cyclic UMP; 5-Methylcytosine; 3-Ureidopropionate; 5-Hydroxymethyldeoxycytidylate; 5-Methylbarbiturate; 3'-CMP; P1,P4-Bis(5'-uridyl) tetraphosphate; 2'-Deoxy-5-hydroxymethylcytidine-5'-diphosphate; 2'-Deoxy-5-hydroxymethylcytidine-5'-triphosphate; 3-Oxo-3-ureidopropanoate; (Z)-3-Ureidoacrylate peracid; (Z)-3-Peroxyaminoacrylate; Aminoacrylate; Ureidoacrylate; 3-Oxo-3-ureidoisobutyrate; (R)-5,6-Dihydrothymine; (R)-3-Ureidoisobutyrate; 3',5'-Cyclic UMP

The pathway described above: Pyrimidine metabolism - Prunus persica (peach)
KEGG pathway pper00240
Class: Metabolism > Nucleotide metabolism

Modules complete in this genome
Pyrimidine degradation, uracil => beta-alanine, thymine => 3-aminoisobutanoate (M00046)
Pyrimidine ribonucleotide biosynthesis, UMP => UDP/UTP,CDP/CTP (M00052)
Deoxyribonucleotide biosynthesis, ADP/GDP/CDP/UDP => dATP/dGTP/dCTP/dUTP (M00053)
Pyrimidine deoxyribonucleotide biosynthesis, UDP => dTTP (M00938)

Related pathways
Pentose phosphate pathway; Arginine biosynthesis; Alanine, aspartate and glutamate metabolism; Valine, leucine and isoleucine degradation; beta-Alanine metabolism
